A KEGG organism pathway
Organism: Pseudomonas tolaasii (Prokaryotes > Bacteria > other Gammaproteobacteria > Pseudomonas)
Derived from the reference map by orthology, which does not show that the pathway is active here.
Only part of this genome's gene assignments is listed here.

Interactions and regulation (reference wiring, genes placed by orthology)
- Key: -> activation, -| inhibition, => induced expression, =| repressed expression, --- binding, -+- dissociation, ..> indirect effect, -/- lost interaction, ... state change.
- moaD --- moeB
- moaD -> moaE
- TusB -> tusC
- tusA -> tusD
- tusD -> tusC

Genes
- mnmA (I7845_17620): tRNA-uridine 2-sulfurtransferase [K00566; EC 2.8.1.13]
- thiI (I7845_01800): tRNA uracil 4-sulfurtransferase [K03151; EC 2.8.1.4]
- thiS (I7845_27175): sulfur carrier protein [K03154]
- moaE (I7845_05080): molybdopterin synthase catalytic subunit [K03635; EC 2.8.1.12]
- moaD (I7845_05075): sulfur-carrier protein [K03636]
- moaC (I7845_05070): cyclic pyranopterin monophosphate synthase [K03637; EC 4.6.1.17]
- moaB (I7845_08570): molybdopterin adenylyltransferase [K03638; EC 2.7.7.75]
- tusA (I7845_07625): sulfurtransferase TusA [K04085; EC 2.8.1.-]
- tusD (I7845_17515): tRNA 2-thiouridine synthesizing protein D [K07235; EC 2.8.1.-]
- tusC (I7845_17520): tRNA 2-thiouridine synthesizing protein C [K07236]
- TusB (I7845_17525): tRNA 2-thiouridine synthesizing protein B [K07237]
- moeB (I7845_03805): molybdopterin-synthase adenylyltransferase [K21029; EC 2.7.7.80]
- moeB (I7845_21530): sulfur-carrier protein adenylyltransferase/sulfurtransferase [K21147; EC 2.7.7.80, 2.7.7.-, 2.8.1.11, 2.8.1.-]

This pathway is Sulfur relay system - Pseudomonas tolaasii.
KEGG pathway ptol04122
Class: Genetic Information Processing > Folding, sorting and degradation

Ubiquitin and ubiquitin-like proteins (Ubls) are signalling messengers that control many cellular functions, such as cell proliferation, apoptosis, and DNA repair. It is suggested that Ub-protein modification evolved from prokaryotic sulfurtransfer systems. Molybdenum cofactor (Moco) and thiamin are sulfur-containing cofactors whose biosynthesis includes a key sulfur transfer step that uses unique sulfur carrier proteins, MoaD and ThiS. Ubiquitin, MoaD, and ThiS are all structurally related proteins whose C-termini are activated through adenylation by homologous E1-like enzymes. s2T biosynthesis may share similar chemistry with Moco and thiamin synthesis. In Saccharomyces cerevisiae, Urm1 and Uba4 function as part of a ubl protein conjugation system, though they have sequence homology to bacterial sulfur-transfer enzymes and the ability to function in sulfur transfer.
